Glyoxylate and dicarboxylate metabolism in Lachnospiraceae nov ERR1022431
Subsystem of AGORA2 Lachnospiraceae nov ERR1022431, a genome-scale metabolic model of Lachnospiraceae nov ERR1022431, version 2.01. It holds 4 reactions and 6 genes.
Reactions are grouped by the subsystem they have in other AGORA2 strains.

1. Glyoxylate Oxidase (GLXO1)
   glyoxylate + H2O + NAD+ → 2 H+ + NADH + oxalate(2-)  (cytoplasm)
   Genes: ERR1022431.contigs.RAST.CDS.654

2. lacaldehyde reductase (S-propane-1,2-diol forming) (LCARS), EC 1.1.1.77
   H+ + (S)-lactaldehyde + NADH ⇌ (S)-propane-1,2-diol + NAD+  (cytoplasm)
   Genes: ERR1022431.contigs.RAST.CDS.3428

3. Phosphoglycolate Phosphatase (PGLYCP), EC 3.1.3.18
   2-phosphonatoglycolate(3-) + H2O → glycolate + phosphate  (cytoplasm)
   Genes: ERR1022431.contigs.RAST.CDS.3776 or ERR1022431.contigs.RAST.CDS.938

4. L(+)-tartrate dehydratase (TARTD), EC 4.2.1.32
   L-tartrate → H2O + Oxaloacetate  (cytoplasm)
   Genes: ERR1022431.contigs.RAST.CDS.2173 or ERR1022431.contigs.RAST.CDS.2172